tRNA modification in Litorilituus sediminis JCM 17549

Genome GCF_004295665.1 (Gammaproteobacteria); 43 of 67 orthologous groups present.

- DusA, tRNA-dihydrouridine synthase (COG0042; EC 1.3.1.91): EMK97_RS08785 (WP_130601332.1, 310 aa), EMK97_RS08930 (WP_130601384.1, 335 aa), EMK97_RS09630 (WP_130604449.1, 313 aa)
- MiaA, tRNA A37 N6-isopentenylltransferase MiaA (COG0324; EC 2.5.1.75): EMK97_RS12845 (WP_211342313.1, 299 aa), EMK97_RS18340 (WP_130604215.1, 314 aa)
- MiaB, tRNA A37 methylthiotransferase MiaB (COG0621; EC 2.8.4.3): EMK97_RS04170 (WP_130599722.1, 481 aa), EMK97_RS18405 (WP_130604225.1, 480 aa)
- MiaE, tRNA isopentenyl-2-thiomethyl-A37 hydroxylase MiaE (COG4445): EMK97_RS17590 (WP_130604085.1, 255 aa), EMK97_RS18900 (WP_130604309.1, 190 aa)
- TsaB, tRNA A37 threonylcarbamoyladenosine modification protein TsaB (COG1214): EMK97_RS06055 (WP_130600368.1, 234 aa)
- TsaC, tRNA A37 threonylcarbamoyladenosine synthetase subunit TsaC/SUA5/YrdC (COG0009; EC 2.7.7.87): EMK97_RS11410 (WP_130602268.1, 185 aa), EMK97_RS18675 (WP_130604270.1, 206 aa)
- TsaD, tRNA A37 threonylcarbamoyltransferase TsaD (COG0533; EC 2.3.1.234): EMK97_RS13710 (WP_130603100.1, 344 aa)
- TsaE, tRNA A37 threonylcarbamoyladenosine biosynthesis protein TsaE (COG0802): EMK97_RS12830 (WP_130602788.1, 165 aa)
- TcdA, tRNA A37 threonylcarbamoyladenosine dehydratase (COG1179): EMK97_RS03955 (WP_130599640.1, 272 aa)
- Bud32, tRNA A37 threonylcarbamoyltransferase component Bud32 (COG3642): EMK97_RS10795 (WP_130602054.1, 248 aa)
- TrmB, tRNA G46 N7-methylase TrmB (COG0220; EC 2.1.1.33): EMK97_RS07610 (WP_130600912.1, 244 aa), EMK97_RS14680 (WP_246028802.1, 245 aa)
- TrmD, tRNA G37 N-methylase TrmD (COG0336; EC 2.1.1.228): EMK97_RS16085 (WP_130604519.1, 243 aa)
- MnmA, tRNA U34 2-thiouridine synthase MnmA/TrmU, contains the PP-loop ATPase domain (COG0482; EC 2.8.1.13): EMK97_RS00940 (WP_130598575.1, 380 aa)
- MnmC, tRNA U34 5-methylaminomethyl-2-thiouridine-forming methyltransferase MnmC (COG4121; EC 2.1.1.61): EMK97_RS17520 (WP_130604073.1, 691 aa)
- MnmE, tRNA U34 5-carboxymethylaminomethyl modifying GTPase MnmE/TrmE (COG0486): EMK97_RS11555 (WP_130602324.1, 467 aa)
- MnmG, tRNA U34 5-carboxymethylaminomethyl modifying enzyme MnmG/GidA (COG0445): EMK97_RS11570 (WP_130602330.1, 629 aa)
- PcnB, tRNA nucleotidyltransferase/poly(A) polymerase (COG0617; EC 2.7.7.72): EMK97_RS08005 (WP_130601044.1, 431 aa), EMK97_RS08505 (WP_246028937.1, 429 aa)
- QueA, S-adenosylmethionine:tRNA-ribosyltransferase-isomerase (queuine synthetase) (COG0809; EC 2.4.99.17): EMK97_RS06745 (WP_130600614.1, 353 aa)
- QueC, 7-cyano-7-deazaguanine synthase (queuosine biosynthesis) (COG0603; EC 6.3.4.20): EMK97_RS01035 (WP_130598607.1, 221 aa)
- QueD, 6-pyruvoyl-tetrahydropterin synthase (COG0720; EC 4.1.2.50): EMK97_RS02075 (WP_130598986.1, 295 aa)
- QueE, 7-carboxy-7-deazaguanine synthase NrdG/QueE (COG0602; EC:4.3.99.3): EMK97_RS01040 (WP_130598609.1, 225 aa)
- QueFC, NADPH-dependent 7-cyano-7-deazaguanine reductase QueF, C-terminal domain (COG0780; EC 1.7.1.13): EMK97_RS18575 (WP_130604250.1, 285 aa)
- QueG, Epoxyqueuosine reductase QueG (queuosine biosynthesis) (COG1600; EC 1.17.99.6): EMK97_RS12820 (WP_130602784.1, 400 aa)
- SpoU, tRNA G18 (ribose-2'-O)-methylase SpoU (COG0566; EC 2.1.1.34): EMK97_RS11895 (WP_130602446.1, 235 aa), EMK97_RS13095 (WP_130602878.1, 252 aa)
- TadA, tRNA(Arg) A34 adenosine deaminase TadA (COG0590; EC 3.5.4.33): EMK97_RS16850 (WP_130603951.1, 145 aa), EMK97_RS17940 (WP_130604144.1, 179 aa)
- RluF, tRNA(Tyr)-35 pseudouridylate synthase RluF (COG1187): EMK97_RS00455 (WP_130598413.1, 233 aa), EMK97_RS00945 (WP_130598577.1, 201 aa), EMK97_RS08755 (WP_130601320.1, 329 aa), EMK97_RS14930 (WP_130604505.1, 235 aa), EMK97_RS18680 (WP_246028961.1, 268 aa)
- Tgt, Queuine/archaeosine tRNA-ribosyltransferase (COG0343; EC 2.4.2.29): EMK97_RS06740 (WP_211342305.1, 377 aa)
- TilS, tRNA(Ile)-lysidine synthase TilS/MesJ or tRNA-C32 2-thiocytidine synthase TtcA (COG0037; EC 6.3.4.19;EC 2.8.1.-): EMK97_RS01290 (WP_130598697.1, 308 aa), EMK97_RS05035 (WP_130600002.1, 453 aa), EMK97_RS05550 (WP_130600177.1, 394 aa)
- TmcA, tRNA(Met) C34 N-acetyltransferase TmcA (COG1444; EC 2.3.1.193): EMK97_RS06965 (WP_246028903.1, 723 aa)
- Trm4, tRNA-C34 or C48 C5-methylase Trm4/Trm9 (COG0144; EC:2.1.1.229;EC 2.1.1.-): EMK97_RS11455 (WP_130602286.1, 431 aa)
- Trm7, tRNA-C32/G34 (ribose-2'-O)-methylase Trm7 (COG0293; EC 2.1.1.205): EMK97_RS00240 (WP_130598336.1, 209 aa)
- TrmA, tRNA/tmRNA/rRNA uracil-C5-methylase, TrmA/RlmC/RlmD family (COG2265; EC 2.1.1.35;EC 2.1.1.189;EC 2.1.1.190): EMK97_RS12885 (WP_211342314.1, 367 aa), EMK97_RS15895 (WP_130603772.1, 468 aa)
- TrmJ, tRNA-C32,U32 (ribose-2'-O)-methylase TrmJ or a related methyltransferase (COG0565; EC 2.1.1.200): EMK97_RS06705 (WP_130600598.1, 264 aa)
- Dcm, tRNA-C38 C5-methylase DNMT2/TRDMT1 (COG0270; EC 2.1.1.204): EMK97_RS10635 (WP_130601992.1, 414 aa)
- CmoB, tRNA-U34 carboxymethyltransferase CmoB (COG0500; EC 2.5.1.-): EMK97_RS15125 (WP_130603602.1, 184 aa)
- CmoM, tRNA-U34 5-carboxymethoxyuridine methylase CmoM (COG2227; EC:2.1.1.-): EMK97_RS01870 (WP_130598920.1, 245 aa), EMK97_RS02950 (WP_130599298.1, 280 aa), EMK97_RS02965 (WP_130599304.1, 258 aa), EMK97_RS16790 (WP_130603940.1, 188 aa)
- TapT, tRNA-U47 aminocarboxypropyltransferase TapT (COG1187; EC:2.5.1.25): EMK97_RS00455 (WP_130598413.1, 233 aa), EMK97_RS00945 (WP_130598577.1, 201 aa), EMK97_RS08755 (WP_130601320.1, 329 aa), EMK97_RS14930 (WP_130604505.1, 235 aa), EMK97_RS18680 (WP_246028961.1, 268 aa)
- TrmL, tRNA(Leu) C34 or U34 (ribose-2'-O)-methylase TrmL, contains SPOUT domain (COG0219; EC 2.1.1.207): EMK97_RS13425 (WP_130603002.1, 154 aa), EMK97_RS15910 (WP_130603775.1, 200 aa)
- TrmO, tRNA (Thr-GGU) A37 N6-methylase (COG1720; EC 2.1.1.-): EMK97_RS02665 (WP_130599190.1, 244 aa)
- Trm14, tRNA-G6 N2-methylase Trm14 (COG0116; EC 2.1.1.256): EMK97_RS04645 (WP_130599873.1, 712 aa)
- TruA, tRNA-U38,U39,U40 pseudouridine synthase TruA (COG0101; EC 5.4.99.12): EMK97_RS17550 (WP_130604078.1, 259 aa)
- TruB, tRNA-U55 pseudouridine synthase TruB (COG0130; EC 5.4.99.25): EMK97_RS03990 (WP_130599654.1, 315 aa)
- TruD, tRNA(Glu) U13 pseudouridine synthase TruD (COG0585; EC 5.4.99.27): EMK97_RS06920 (WP_130600674.1, 356 aa)
Not found in this genome: Pcc1 (COG2892), Trm11 (COG1041), CCA1 (COG1746), Cgi121 (COG1617), Gcd14 (COG2519), Pus10 (COG1258), SEN2 (COG1676), SelU (COG2603), Tan1 (COG1818), Thg1 (COG4021), TiaS (COG1571), TmcAL (COG1323), Trl1 (COG5324), Trm5 (COG2520), TrmFO (COG1206), TrmK (COG2384), TrmN6 (COG4123), TrmR (COG4122), TrmY (COG1901), Trm1 (COG1867), Trm10 (COG2419), Tyw1 (COG0731), Tyw3 (COG1590),  (COG2117)
